Pathway: Fatty acid degradation - Bifidobacterium pseudocatenulatum
KEGG pathway bpsc00071
Organism: Bifidobacterium pseudocatenulatum (Prokaryotes > Bacteria > Actinomycetota > Bifidobacterium)
The steps and any description are KEGG's general ones. This genome's genes are matched to them by orthology.
Class: Metabolism > Lipid metabolism

[Reactions]
* Hexadecanoic acid <=> Palmitoyl-CoA. ATP + Hexadecanoic acid + CoA <=> AMP + Palmitoyl-CoA + Diphosphate (R01280, EC 6.2.1.3). Catalysed by long-chain-fatty-acid---CoA ligase: BBPC_1561, BBPC_0823, BBPC_0998, BBPC_0882.
* Primary alcohol <=> Aldehyde. Primary alcohol + NAD+ <=> Aldehyde + NADH + H+ (R00623, EC 1.1.1.1). Catalysed by acetaldehyde dehydrogenase / alcohol dehydrogenase: BBPC_0335.

[Modules complete in this genome]
* beta-Oxidation, acyl-CoA synthesis (M00086)
